A KEGG organism pathway
Organism: Varroa destructor (honeybee mite) (Eukaryotes > Animals > other Arthropods > Chelicerates)
Genes are placed on KEGG's reference pathway by orthology. The organism may not use every step.

[Interactions and regulation (reference wiring, genes placed by orthology)]
- por activates 111248767 [WNT4] group (111248767 [WNT4], 111246677 [WNT5], 111246757 [WNT7], 111255606 [WNT8], 111243683 [WNT16]).
- 111248767 [WNT4] group activates fz2/111246791 [FZD4]/111252088 [FZD1_7] and 111244792 [LRP5_6].
- 111244792 [LRP5_6] binds fz2/111246791 [FZD4]/111252088 [FZD1_7].
- fz2/111246791 [FZD4]/111252088 [FZD1_7] acts indirectly on 111252723 [DVL].
- 111252723 [DVL] inhibits 111251738 [GSK3B] group (111251738 [GSK3B], 111244363 [GSK3B], 111246555 [GSK3B], 111247740 [GSK3B]).
- 111252723 [DVL] binds CkIIalpha/CkIIbeta.
- 111251738 [GSK3B] group binds 111254466 [FRAT2].
- 111251738 [GSK3B] group inhibits arm/111251353 [CTNNB1] by phosphorylation.
- 111254466 [FRAT2] binds 111252723 [DVL].
- arm/111251353 [CTNNB1] activates pan.
- pan induces expression of 111243751 [JUN] and 111249597 [CCND2]/111245317 [CCND3].
- Notum inhibits 111248767 [WNT4] group.
- Pka-C1 group (Pka-C1, 111251746 [PKA], 111254502 [PKA], 111251053 [PKA], 111251096 [PKA], 111251139 [PKA], 111251176 [PKA]) inhibits 111251738 [GSK3B] group.
- Pka-C1 group phosphorylates arm/111251353 [CTNNB1].
- 111254035 [CSNK1A] binds Axn and arm/111251353 [CTNNB1].
- Axn binds dco, 111252723 [DVL], 111251738 [GSK3B] group, Apc2 and arm/111251353 [CTNNB1].
- Apc2 binds arm/111251353 [CTNNB1] and 111252723 [DVL].
- 111246648 [MAP3K7] phosphorylates nmo.
- nmo inhibits pan by phosphorylation.
- Sirt1 inhibits arm/111251353 [CTNNB1].
- pont binds pan and arm/111251353 [CTNNB1].
- 111243399 [SMAD4]/111247107 [SMAD4] activates pan.
- 111243398 [EP300] binds pan.
- shf inhibits 111248767 [WNT4] group.
- 111244436 [BAMBI] activates 111244792 [LRP5_6] and fz2/111246791 [FZD4]/111252088 [FZD1_7] by binding.
- 111244436 [BAMBI] activates 111252723 [DVL].
- 111253246 [NKD] activates 111252723 [DVL].
- 111253246 [NKD] inhibits 111252723 [DVL].
- 111252723 [DVL] acts indirectly on Mtl/111245661 [RAC1]/111247044 [RAC1].
- 111252723 [DVL] binds Vang and 111246448 [PRICKLE].
- 111246448 [PRICKLE] binds Vang.
- Mtl/111245661 [RAC1]/111247044 [RAC1] activates bsk/111243077 [JNK].
- 111251447 [TP53] acts indirectly on sina/111251712 [SIAH1].
- sina/111251712 [SIAH1] binds 111249079 [CACYBP] and arm/111251353 [CTNNB1].
- 111249079 [CACYBP] binds SkpA.
- SkpA binds ebi.
- ebi binds Apc2.
- ebi ubiquitinates arm/111251353 [CTNNB1].
- Apc2 binds SkpA.
- 111254465 [FBXW1_11] ubiquitinates arm/111251353 [CTNNB1].
- 111254465 [FBXW1_11] binds SkpA.
- SkpA binds Cul1.
- Cul1 binds 111249014 [RBX1].
- CtBP inhibits pan.
- gro inhibits pan.
- p120ctn inhibits pan.
- 111253147 [RHOA]/111251174 [RHOA] acts indirectly on bsk/111243077 [JNK].
- 111253147 [RHOA]/111251174 [RHOA] dissociates from DAAM.
- DAAM binds 111252723 [DVL].
- fz2/111246791 [FZD4]/111252088 [FZD1_7] binds 111248627 [ROR1] and 111244928 [RYK]/111245483 [RYK].
- 111246677 [WNT5] activates fz2/111246791 [FZD4]/111252088 [FZD1_7].
- fz2/111246791 [FZD4]/111252088 [FZD1_7] acts indirectly on norpA/Plc21C.
- norpA/Plc21C is linked to 111243562 [CAMK2], 111243269 [PPP3C]/111252147 [PPP3R]/111247111 [PPP3R] and Pkc53E via Calcium cation.

[Genes]
- por (111250436): protein-serine O-palmitoleoyltransferase porcupine-like [K00181; EC 2.3.1.250]
- 111248767: protein Wnt-1-like [K00408]
- 111246677: protein Wnt-5b-like isoform X1 [K00444]
- 111246757: protein Wnt-7b-like [K00572]
- 111255606: protein Wnt-8a-like isoform X1 [K00714]
- 111243683: protein Wnt-16-like [K01558]
- Notum (111248120): palmitoleoyl-protein carboxylesterase notum1-like [K19882; EC 3.1.1.98]
- shf (111243968): protein shifted-like [K01691]
- 111246484: uncharacterized protein LOC111246484 isoform X1 [K08399]
- 111252088: uncharacterized protein LOC111252088 isoform X1 [K02432]
- 111246791: frizzled-4-like isoform X1 [K02354]
- fz2 (111254526): frizzled-5-like isoform X1 [K02375]
- 111244792: low-density lipoprotein receptor-related protein 6-like isoform X1 [K03068]
- 111244436: uncharacterized protein LOC111244436 [K10162]
- dco (111250033): casein kinase I-like [K08960; EC 2.7.11.1]
- 111252723: segment polarity protein dishevelled-like isoform X1 [K02353]
- 111254466: uncharacterized protein LOC111254466 [K03096]
- CkIIalpha (111245579): casein kinase II subunit alpha isoform X1 [K03097; EC 2.7.11.1]
- CkIIbeta (111253446): casein kinase II subunit beta [K03115]
- 111253246: protein naked cuticle homolog isoform X1 [K03213]
- 111251738: cyclin-dependent kinase 12-like isoform X1 [K03083; EC 2.7.11.26]
- 111244363: glycogen synthase kinase-3 beta-like isoform X1 [K03083; EC 2.7.11.26]
- 111246555: glycogen synthase kinase-3 beta-like isoform X1 [K03083; EC 2.7.11.26]
- 111247740: mitogen-activated protein kinase HOG1-like [K03083; EC 2.7.11.26]
- arm (111251296): armadillo segment polarity protein-like [K02105]
- 111251353: armadillo segment polarity protein-like [K02105]
- Axn (111253009): axin-1-like [K02157]
- Apc2 (111244083): uncharacterized protein LOC111244083 isoform X1 [K02085]
- 111254035: casein kinase I isoform X1 [K08957; EC 2.7.11.1]
- pan (111250602): protein pangolin, isoforms A/H/I/S-like isoform X1 [K02620]
- Sirt1 (111250512): NAD-dependent protein deacetylase sirtuin-1-like [K11411; EC 2.3.1.286]
- CtBP (111251919): C-terminal-binding protein 1-like isoform X1 [K04496; EC 1.1.1.428]
- gro (111253269): protein groucho-1-like isoform X1 [K04497]
- p120ctn (111250494): catenin delta-2-like isoform X1 [K23491]
- 111243398: CREB-binding protein-like [K04498; EC 2.3.1.48]
- pont (111250666): ruvB-like 1 [K04499; EC 5.6.2.4]
- 111243399: mothers against decapentaplegic homolog 4-like [K04501]
- 111247107: mothers against decapentaplegic homolog 4-like isoform X1 [K04501]
- Smox (111246817): mothers against decapentaplegic homolog 3-like [K23605]
- 111246648: mitogen-activated protein kinase kinase kinase 7-like isoform X1 [K04427; EC 2.7.11.25]
- nmo (111253766): LOW QUALITY PROTEIN: serine/threonine-protein kinase NLK2-like [K04468; EC 2.7.11.24]
- 111243751: transcription factor AP-1-like [K04448]
- 111249597: G1/S-specific cyclin-D2-like [K10151]
- 111245317: G1/S-specific cyclin-D3-like [K10152]
- Ccn (111252355): WNT1-inducible-signaling pathway protein 1-like [K22471]
- 111251746: cAMP-dependent protein kinase catalytic subunit alpha-like [K04345; EC 2.7.11.11]
- Pka-C1 (111243861): cAMP-dependent protein kinase catalytic subunit alpha-like isoform X1 [K04345; EC 2.7.11.11]
- 111254502: cAMP-dependent protein kinase catalytic subunit gamma-like isoform X1 [K04345; EC 2.7.11.11]
- 111251053: cAMP-dependent protein kinase catalytic subunit gamma-like [K04345; EC 2.7.11.11]
- 111251096: cAMP-dependent protein kinase catalytic subunit gamma-like isoform X1 [K04345; EC 2.7.11.11]
- 111251139: cAMP-dependent protein kinase catalytic subunit alpha-like [K04345; EC 2.7.11.11]
- 111251176: cAMP-dependent protein kinase catalytic subunit alpha-like [K04345; EC 2.7.11.11]
- 111251447: cellular tumor antigen p53-like [K04451]
- 111251712: RING finger protein 151-like [K04506; EC 2.3.2.27]
- sina (111243759): E3 ubiquitin-protein ligase SIAH1-like isoform X1 [K04506; EC 2.3.2.27]
- 111249079: calcyclin-binding protein-like [K04507]
- SkpA (111249188): S-phase kinase-associated protein 1-like isoform X1 [K03094]
- ebi (111249632): F-box-like/WD repeat-containing protein TBL1X [K04508]
- 111254465: beta-TrCP-like isoform X1 [K03362]
- Cul1 (111252943): cullin-1-like isoform X1 [K03347]
- 111249014: E3 ubiquitin-protein ligase RBX1-like isoform X1 [K03868; EC 2.3.2.32]
- 111248627: tyrosine-protein kinase transmembrane receptor Ror-like isoform X1 [K05122; EC 2.7.10.1]
- 111244928: tyrosine-protein kinase RYK-like isoform X1 [K05128; EC 2.7.10.1]
- 111245483: tyrosine-protein kinase RYK-like isoform X1 [K05128; EC 2.7.10.1]
- Vang (111253296): vang-like protein 2 [K04510]
- 111246448: protein prickle-like isoform X1 [K04511]
- DAAM (111243666): disheveled-associated activator of morphogenesis 1-like isoform X1 [K04512]
- 111253147: ras-like GTP-binding protein Rho1 isoform X1 [K04513]
- 111251174: LOW QUALITY PROTEIN: ras-like GTP-binding protein rhoA [K04513]
- Mtl (111243404): ras-related C3 botulinum toxin substrate 1-like [K04392]
- 111245661: ras-related protein Rac1-like isoform X1 [K04392]
- 111247044: ras-related protein Rac1 [K04392]
- bsk (111244092): stress-activated protein kinase JNK-like isoform X1 [K04440; EC 2.7.11.24]
- 111243077: stress-activated protein kinase JNK-like isoform X1 [K04440; EC 2.7.11.24]
- norpA (111244426): 1-phosphatidylinositol 4,5-bisphosphate phosphodiesterase-like isoform X1 [K05858; EC 3.1.4.11]
- Plc21C (111253564): 1-phosphatidylinositol 4,5-bisphosphate phosphodiesterase classes I and II-like isoform X1 [K05858; EC 3.1.4.11]
- 111243562: calcium/calmodulin-dependent protein kinase type II delta chain-like isoform X1 [K04515; EC 2.7.11.17]
- 111243269: serine/threonine-protein phosphatase 2B catalytic subunit 2-like isoform X1 [K04348; EC 3.1.3.16]
- 111252147: calcineurin subunit B type 2-like isoform X1 [K06268]
- 111247111: calcineurin subunit B type 2 isoform X1 [K06268]
- Pkc53E (111248695): protein kinase C, brain isozyme-like isoform X1 [K02677; EC 2.7.11.13]

Name of this pathway: Wnt signaling pathway - Varroa destructor (honeybee mite)
KEGG pathway vde04310
Class: Environmental Information Processing > Signal transduction
